MapMan bin: Carbohydrate metabolism > sucrose metabolism > biosynthesis > cytosolic phosphoglucose isomerase
Species: Elaeis guineensis
Database: MapMan bin assignment (PLAZA 5.0)
Identifier: 3.1.2.4
Parent bin: Carbohydrate metabolism > sucrose metabolism > biosynthesis

Genes assigned to this bin (1):
- p5.00_sc00029_p0018
